# Pp3c1_6880 targets

Organism: Physcomitrella patens
Source: PlantRegMap
Method: promoter scan with the factor's binding motif, no further support

Genes with the motif in their promoter (382):
Pp3c3_1200 Pp3c21_4200 Pp3c12_17610 Pp3c3_14579 Pp3c5_11990 Pp3s30_950 Pp3c16_25520 Pp3c2_450 Pp3c13_24159 Pp3c5_21630 Pp3c26_7240 Pp3c1_35620 Pp3c4_160 Pp3c7_25830 Pp3c13_9090 Pp3c23_8530 Pp3c26_5980 Pp3c9_4730 Pp3c23_6440 Pp3c6_23850 Pp3c3_25010 Pp3c5_28589 Pp3c14_9960 Pp3c21_16910 Pp3c9_4100
Pp3c11_8450 Pp3c12_9730 Pp3c19_19400 Pp3c15_9230 Pp3c11_8820 Pp3c24_14070 Pp3c23_3690 Pp3c9_900 Pp3c10_25360 Pp3c1_1390 Pp3c9_4780 Pp3c1_25020 Pp3c10_6710 Pp3c23_14420 Pp3c15_24042 Pp3c15_11320 Pp3c17_4070 Pp3c10_11348 Pp3c20_2820 Pp3c13_11470 Pp3c8_12320 Pp3c22_930 Pp3c6_21790 Pp3c25_14470 Pp3c9_7130
Pp3c21_16260 Pp3c5_28630 Pp3c2_12620 Pp3c10_4350 Pp3c1_34530 Pp3c24_9571 Pp3c26_11120 Pp3c12_9660 Pp3c23_6900 Pp3c14_6710 Pp3c1_23790 Pp3c4_32070 Pp3c16_11940 Pp3c23_15390 Pp3c6_23861 Pp3c18_430 Pp3c12_12860 Pp3c14_7280 Pp3c10_24230 Pp3c11_11950 Pp3s42_10 Pp3c15_7610 Pp3c27_170 Pp3c6_24121 Pp3c13_3950
Pp3c4_24020 Pp3c23_20740 Pp3c6_21770 Pp3c23_6190 Pp3c7_10190 Pp3c16_15130 Pp3c1_13530 Pp3c16_17020 Pp3c13_20180 Pp3c14_16050 Pp3c20_6700 Pp3c7_22740 Pp3c8_1750 Pp3c6_6540 Pp3c1_38271 Pp3c26_8230 Pp3c2_9830 Pp3c18_8900 Pp3c6_24099 Pp3c20_21860 Pp3c14_18830 Pp3c10_25415 Pp3c3_6890 Pp3c6_29375 Pp3c10_24220
Pp3c1_4270 Pp3c1_24320 Pp3c7_6990 Pp3c11_22060 Pp3c12_9756 Pp3c12_10030 Pp3c19_19390 Pp3c11_23520 Pp3s42_120 Pp3c11_9450 Pp3c13_23630 Pp3c8_24280 Pp3c22_13580 Pp3c14_20200 Pp3c18_18830 Pp3c16_8430 Pp3c5_10110 Pp3c16_18490 Pp3c24_20601 Pp3c12_8250 Pp3c2_11240 Pp3c1_23169 Pp3c2_23910 Pp3c13_17813 Pp3c3_6880
Pp3c26_8090 Pp3c2_10640 Pp3c17_22340 Pp3c3_5270 Pp3c22_11210 Pp3c5_19400 Pp3c11_8840 Pp3s42_110 Pp3c4_8130 Pp3c14_20830 Pp3c16_26110 Pp3c3_810 Pp3c1_27779 Pp3c16_18820 Pp3c6_16670 Pp3c10_1980 Pp3c9_17010 Pp3c17_14740 Pp3s30_306 Pp3s42_100 Pp3c25_13780 Pp3c10_17220 Pp3c8_5510 Pp3c6_14660 Pp3c25_7960
Pp3c4_17850 Pp3c2_4800 Pp3c10_4360 Pp3c14_11414 Pp3c2_6570 Pp3c2_10060 Pp3c4_6930 Pp3c17_17300 Pp3c7_25640 Pp3c9_5310 Pp3c18_2640 Pp3c1_3500 Pp3c18_8890 Pp3c4_7760 Pp3c16_18870 Pp3c6_24071 Pp3c5_12030 Pp3c5_5390 Pp3c1_3771 Pp3c1_26899 Pp3c18_18780 Pp3c19_14720 Pp3c17_1175 Pp3c23_13020 Pp3c20_15610
Pp3c27_8820 Pp3c13_23020 Pp3c2_25390 Pp3c1_26060 Pp3c1_34880 Pp3c17_4160 Pp3c26_13330 Pp3c26_7254 Pp3c16_14130 Pp3s32_180 Pp3s32_290 Pp3c16_18300 Pp3c6_5390 Pp3c16_25830 Pp3c15_16870 Pp3c14_20600 Pp3c13_20590 Pp3c16_18800 Pp3c23_9830 Pp3c13_13940 Pp3c21_14460 Pp3c13_14820 Pp3c14_25010 Pp3c6_5885 Pp3c1_26070
Pp3c14_11410 Pp3c2_18450 Pp3c2_13450 Pp3c24_11156 Pp3c6_22450 Pp3s30_310 Pp3c15_8610 Pp3c24_18212 Pp3c5_14930 Pp3c13_24170 Pp3c10_1896 Pp3c3_17280 Pp3c11_23190 HFO Pp3c1_24440 Pp3c20_21960 Pp3c24_13730 Pp3c16_16630 Pp3c21_20050 Pp3c20_12240 Pp3c20_6190 Pp3c2_11860 Pp3c5_21160 Pp3c8_13921 Pp3c1_22950
Pp3c27_3390 Pp3c3_5940 Pp3c23_9230 Pp3c4_17856 Pp3c3_16750 Pp3c14_19640 Pp3c10_12560 Pp3c14_10270 Pp3c10_17225 Pp3c9_5313 Pp3c5_11930 Pp3c12_18480 Pp3c6_23900 Pp3c17_23630 Pp3c9_19800 Pp3c18_10730 Pp3c20_16970 Pp3c10_300 Pp3c6_24090 Pp3c18_3700 Pp3c16_18460 Pp3c14_15220 Pp3c1_4530 Pp3c1_35860 Pp3c7_14030
Pp3c10_1360 Pp3c19_15940 Pp3c10_8520 Pp3c22_21030 Pp3c5_20140 Pp3c17_13070 Pp3c26_2070 Pp3c1_34540 Pp3c16_14020 Pp3c24_8380 Pp3c12_12910 Pp3c19_15840 Pp3c10_25371 Pp3c10_1370 Pp3c17_10150 Pp3c5_19640 Pp3c3_8120 Pp3c1_32390 Pp3c12_20580 Pp3c6_8850 Pp3c10_24760 Pp3c20_6560 Pp3c20_21760 Pp3c21_18430 Pp3c17_10190
Pp3c2_30980 Pp3c17_8370 Pp3c7_13060 Pp3c21_5710 Pp3c7_13020 Pp3c10_8510 NTMC2Type1.1 Pp3c3_5200 Pp3c1_39100 Pp3c3_7450 Pp3c19_10600 Pp3c19_17580 Pp3c2_17710 Pp3c23_5460 Pp3c23_8550 Pp3c13_17633 Pp3c18_16264 Pp3c6_2460 Pp3c11_18980 Pp3c14_22440 Pp3c18_4750 Pp3c18_7950 Pp3c2_38010 Pp3c11_21180 Pp3c26_4540
Pp3c15_7150 Pp3c8_590 Pp3c4_4690 Pp3c6_23881 Pp3c15_7620 Pp3c10_3780 Pp3c22_12130 Pp3c13_14220 Pp3c6_18600 Pp3c5_6610 Pp3c14_11570 Pp3c26_5160 Pp3c16_26100 Pp3c7_2980 Pp3c15_22780 Pp3c6_23961 Pp3c12_9670 Pp3c27_1790 Pp3c3_29480 Pp3s423_10 Pp3c12_23780 Pp3c21_5360 Pp3c19_6629 Pp3c14_23490 Pp3c2_14120
Pp3c23_4510 Pp3c24_12870 Pp3c6_16250 Pp3c27_3060 Pp3c21_4800 Pp3c20_23610 Pp3c14_1640 Pp3c6_14770 Pp3c2_20690 Pp3c15_9050 Pp3c2_11870 Pp3c21_19210 Pp3c10_1990 Pp3c15_5600 Pp3c22_350 Pp3c21_16921 Pp3c18_10890 Pp3c16_7710 Pp3c6_4910 Pp3c12_10250 Pp3c2_5530 Pp3c2_8770 Pp3c26_130 Pp3c4_29810 Pp3c26_6060
Pp3c11_19210 Pp3c6_170 Pp3c10_25410 Pp3c23_22550 Pp3c12_22800 Pp3c11_6140 Pp3c23_17960 Pp3c16_1670 Pp3c25_7610 Pp3c8_15750 Pp3c10_6800 Pp3c11_8320 Pp3c19_3610 Pp3c22_11880 Pp3c5_20549 Pp3c17_990 Pp3c24_6530 Pp3c21_5260 Pp3c12_25650 Pp3c3_28570 Pp3c2_20989 Pp3c16_18083 Pp3c14_20920 Pp3c24_7070 Pp3c22_20980
Pp3c1_33150 Pp3c22_2490 Pp3c12_9519 Pp3c11_8700 Pp3c11_23120 Pp3c16_22910 Pp3c4_170
